Organism: Brucella melitensis bv. 1 16M, genome GCF_000007125.1 (Alphaproteobacteria); 11 of 14 orthologous groups of one pathway present.

- GlnS, Glutamyl-tRNA synthetase (COG0008; EC 6.1.1.17): BME_RS01875 (WP_004684122.1, 291 aa), BME_RS04180 (WP_004683856.1, 473 aa), BME_RS04825 (WP_004683760.1, 457 aa)
  tRNA(Glu) + L-glutamate + ATP = L-glutamyl-tRNA(Glu) + AMP + diphosphate
- HemL, Glutamate-1-semialdehyde aminotransferase (COG0001; EC 5.4.3.8): BME_RS11135 (WP_006256674.1, 411 aa), BME_RS14270 (WP_004686869.1, 453 aa)
  (S)-4-amino-5-oxopentanoate = 5-aminolevulinate
- HemB, Delta-aminolevulinic acid dehydratase (porphobilinogen synthase) (COG0113; EC 4.2.1.24): BME_RS06020 (WP_002963896.1, 345 aa)
  2 5-aminolevulinate = porphobilinogen + 2 H2O + H(+)
- HemC, Porphobilinogen deaminase (COG0181; EC 2.5.1.61): BME_RS00835 (WP_002964957.1, 314 aa)
  4 porphobilinogen + H2O = hydroxymethylbilane + 4 NH4(+)
- HemD, Uroporphyrinogen-III synthase (COG1587; EC 4.2.1.75): BME_RS00840 (WP_002964956.1, 235 aa)
  hydroxymethylbilane = uroporphyrinogen III + H2O
- HemE, Uroporphyrinogen-III decarboxylase (COG0407; EC 4.1.1.37): BME_RS00005 (WP_004684534.1, 341 aa)
  uroporphyrinogen III + 4 H(+) = coproporphyrinogen III + 4 CO2
- HemF, Coproporphyrinogen III oxidase, oxygen-dependent (COG0408; EC 1.3.3.3): BME_RS02335 (WP_002964654.1, 303 aa)
  coproporphyrinogen III + O2 + 2 H(+) = protoporphyrinogen IX + 2 CO2 + 2 H2O
- HemN, Coproporphyrinogen III oxidase, SAM-dependent (COG0635; EC 1.3.98.3): BME_RS06500 (WP_002967518.1, 444 aa), BME_RS08790 (WP_004684688.1, 404 aa), BME_RS10655 (WP_004686823.1, 450 aa)
  coproporphyrinogen III + 2 S-adenosyl-L-methionine = protoporphyrinogen IX + 2 5'-deoxyadenosine + 2 L-methionine + 2 CO2
- HemJ, Protoporphyrinogen oxidase HemJ (COG1981; EC 1.3.99.-): BME_RS00010 (WP_002967029.1, 178 aa)
- HemH, Protoheme ferro-lyase (ferrochelatase) (COG0276; EC 4.99.1.1): BME_RS10280 (WP_004681236.1, 352 aa)
- CysG2, Siroheme synthase (precorrin-2 oxidase/ferrochelatase domain) (COG1648; EC 1.3.1.76): BME_RS08775 (WP_002969234.1, 478 aa)
  precorrin-2 + NAD(+) = sirohydrochlorin + NADH + 2 H(+)
Not found in this genome: HemA (COG0373), FldA (COG0716), HemY (COG1232)

Pathway or system: Heme biosynthesis.
